Organism: Glycine max
Source: MapMan bin assignment (MapMan store resource 533)

Genes assigned to this bin (1):
- afr34322.1

MapMan bin: Cellular respiration > oxidative phosphorylation > NADH dehydrogenase complex > module Q (electron output) > component NQO5/ND9
Identifier: 2.4.1.2.2
Parent bin: Cellular respiration > oxidative phosphorylation > NADH dehydrogenase complex > module Q (electron output)
